Glycolysis in Neisseria gonorrhoeae NCCP11945

Class: Carbohydrate degradation. Proteins placed by automatic annotation (unreviewed entries).

Sub-pathway: D-glyceraldehyde 3-phosphate and glycerone phosphate from D-glucose
Step 2 of 4: glucose-6-phosphate isomerase (EC 5.3.1.9). Genes: pgi (NGK_1169, B4RM09), pgi (NGK_2055, B4RNN1)
  alpha-D-glucose 6-phosphate = beta-D-fructose 6-phosphate [RHEA:11816]
Step 4 of 4: fructose-bisphosphate aldolase (EC 4.1.2.13). Genes: NGK_0042 (B4RNW4)
  beta-D-fructose 1,6-bisphosphate = D-glyceraldehyde 3-phosphate + dihydroxyacetone phosphate [RHEA:14729]

Sub-pathway: D-glyceraldehyde 3-phosphate from glycerone phosphate
Step 1 of 1: triose-phosphate isomerase (EC 5.3.1.1). Genes: tpiA (NGK_0023, B4RNU5)
  D-glyceraldehyde 3-phosphate = dihydroxyacetone phosphate [RHEA:18585]

Sub-pathway: pyruvate from D-glyceraldehyde 3-phosphate
Step 5 of 5: pyruvate kinase (EC 2.7.1.40). Genes: NGK_2378 (B4RPV5)
  pyruvate + ATP = phosphoenolpyruvate + ADP + H(+) [RHEA:18157]
